A KEGG organism pathway
Organism: Acinetobacter wuhouensis (Prokaryotes > Bacteria > other Gammaproteobacteria > Acinetobacter)
Projected from a reference pathway through KEGG orthologs, so not all of it need apply to this organism.

Reaction sequence 1
(1) Pyruvate + Thiamin diphosphate => 2-(alpha-Hydroxyethyl)thiamine diphosphate. Pyruvate + Thiamin diphosphate <=> 2-(alpha-Hydroxyethyl)thiamine diphosphate + CO2 (R00014, EC 1.2.4.1). Catalysed by pyruvate dehydrogenase E1 component: aceE (BEN71_01390).
(2) 2-(alpha-Hydroxyethyl)thiamine diphosphate + Enzyme N6-(lipoyl)lysine <=> [Dihydrolipoyllysine-residue acetyltransferase] S-acetyldihydrolipoyllysine + Thiamin diphosphate (R03270, EC 1.2.4.1). Catalysed by pyruvate dehydrogenase E1 component: aceE.
(3) [Dihydrolipoyllysine-residue acetyltransferase] S-acetyldihydrolipoyllysine <=> Acetyl-CoA + Enzyme N6-(dihydrolipoyl)lysine. Acetyl-CoA + Enzyme N6-(dihydrolipoyl)lysine <=> CoA + [Dihydrolipoyllysine-residue acetyltransferase] S-acetyldihydrolipoyllysine (R02569, EC 2.3.1.12). Catalysed by pyruvate dehydrogenase E2 component (dihydrolipoyllysine-residue acetyltransferase): BEN71_01395, BEN71_13155.
* Alternative to steps 1-3: Pyruvate => Acetyl-CoA. Pyruvate + CoA + NAD+ <=> Acetyl-CoA + CO2 + NADH + H+ (R00209, EC 1.2.1.104). Catalysed by pyruvate dehydrogenase E1 component: aceE; dihydrolipoyl dehydrogenase: BEN71_03300, lpdA (BEN71_13150), lpdA (BEN71_13630); pyruvate dehydrogenase E2 component (dihydrolipoyllysine-residue acetyltransferase): BEN71_01395, BEN71_13155.
(4) Enzyme N6-(dihydrolipoyl)lysine <=> Enzyme N6-(lipoyl)lysine. Enzyme N6-(dihydrolipoyl)lysine + NAD+ <=> Enzyme N6-(lipoyl)lysine + NADH + H+ (R07618, EC 1.8.1.4). Catalysed by dihydrolipoyl dehydrogenase: BEN71_03300, lpdA.

Reaction sequence 2
(1) Acetyl-CoA <=> Acetyl phosphate. Acetyl-CoA + Orthophosphate <=> CoA + Acetyl phosphate (R00230, EC 2.3.1.8). Catalysed by phosphate acetyltransferase: BEN71_03515.
(2) Acetyl phosphate <=> Acetate. ATP + Acetate <=> ADP + Acetyl phosphate (R00315, EC 2.7.2.1). Catalysed by acetate kinase: BEN71_03520.

Reaction sequence 3
(1) Phosphoenolpyruvate + CO2 => Oxaloacetate. Orthophosphate + Oxaloacetate <=> H2O + Phosphoenolpyruvate + CO2 (R00345, EC 4.1.1.31). Catalysed by phosphoenolpyruvate carboxylase: BEN71_00920.
(2) Oxaloacetate <=> (S)-Malate. (S)-Malate + NAD+ <=> Oxaloacetate + NADH + H+ (R00342, EC 1.1.1.37). Catalysed by malate dehydrogenase: BEN71_03230.

Further reactions
* (S)-Malate <=> Pyruvate + CO2. (S)-Malate + NADP+ <=> Pyruvate + CO2 + NADPH + H+ (R00216, EC 1.1.1.40). Catalysed by malate dehydrogenase (oxaloacetate-decarboxylating)(NADP+): BEN71_06120.
* Pyruvate <=> Phosphoenolpyruvate. ATP + Pyruvate + H2O <=> AMP + Phosphoenolpyruvate + Orthophosphate (R00199, EC 2.7.9.2). Catalysed by pyruvate, water dikinase: BEN71_12230.
* Acetate <=> Acetyl adenylate. ATP + Acetate <=> Diphosphate + Acetyl adenylate (R00316, EC 6.2.1.1). Catalysed by acetyl-CoA synthetase: BEN71_12150, acs (BEN71_18165).
* Acetyl adenylate <=> Acetyl-CoA. Acetyl adenylate + CoA <=> AMP + Acetyl-CoA (R00236, EC 6.2.1.1). Catalysed by acetyl-CoA synthetase: BEN71_12150, acs.
* Acetyl-CoA => Acetoacetyl-CoA. 2 Acetyl-CoA <=> CoA + Acetoacetyl-CoA (R00238, EC 2.3.1.9). Catalysed by acetyl-CoA C-acetyltransferase: BEN71_04140, BEN71_07970, BEN71_11885, BEN71_15400.
* Acetyl-CoA => (S)-Malate. (S)-Malate + CoA <=> Acetyl-CoA + H2O + Glyoxylate (R00472, EC 2.3.3.9). Catalysed by malate synthase: BEN71_08880.
* (S)-Malate <=> Pyruvate. (S)-Malate + NAD+ <=> Pyruvate + CO2 + NADH + H+ (R00214, EC 1.1.1.38). Catalysed by malate dehydrogenase (oxaloacetate-decarboxylating): BEN71_18070.
* Acetate <=> Acetyl-CoA. Succinyl-CoA + Acetate <=> Acetyl-CoA + Succinate (R10343, EC 2.8.3.18). Catalysed by succinyl-CoA:acetate CoA-transferase: BEN71_07975, BEN71_17400.
* Acetyl-CoA => Malonyl-CoA. ATP + Acetyl-CoA + HCO3- <=> ADP + Orthophosphate + Malonyl-CoA (R00742, EC 6.4.1.2). Catalysed by acetyl-CoA carboxylase, biotin carboxylase subunit: accC (BEN71_09330); acetyl-CoA carboxylase carboxyl transferase subunit alpha: BEN71_04105; acetyl-CoA carboxylase carboxyl transferase subunit beta: BEN71_15365; acetyl-CoA carboxylase biotin carboxyl carrier protein: BEN71_09335.
* Acetyl-CoA => alpha-Isopropylmalate. alpha-Isopropylmalate + CoA <=> Acetyl-CoA + 3-Methyl-2-oxobutanoic acid + H2O (R01213, EC 2.3.3.13). Catalysed by 2-isopropylmalate synthase: leuA (BEN71_03425).
* Pyruvate <=> (R)-Lactate. (R)-Lactate + Quinone <=> Pyruvate + Hydroquinone (R11591, EC 1.1.5.12). Catalysed by D-lactate dehydrogenase (quinone): BEN71_06265.
* (R)-Lactate <=> Pyruvate. (R)-Lactate + NAD+ <=> Pyruvate + NADH + H+ (R00704, EC 1.1.1.28). Catalysed by D-lactate dehydrogenase (quinone): BEN71_06265.
* Oxaloacetate <=> Phosphoenolpyruvate. GTP + Oxaloacetate <=> GDP + Phosphoenolpyruvate + CO2 (R00431, EC 4.1.1.32). Catalysed by phosphoenolpyruvate carboxykinase (GTP): BEN71_05455.
* Oxaloacetate <=> Phosphoenolpyruvate. ITP + Oxaloacetate <=> IDP + Phosphoenolpyruvate + CO2 (R00726, EC 4.1.1.32). Catalysed by phosphoenolpyruvate carboxykinase (GTP): BEN71_05455.
* (S)-Malate <=> Fumarate. (S)-Malate <=> Fumarate + H2O (R01082, EC 4.2.1.2). Catalysed by fumarate hydratase, class I: BEN71_03485; fumarate hydratase, class II: fumC (BEN71_09615).
* (S)-Lactate => Pyruvate. (S)-Lactate + 2 Ferricytochrome c <=> Pyruvate + 2 Ferrocytochrome c + 2 H+ (R00196, EC 1.1.2.3). Catalysed by L-lactate dehydrogenase (cytochrome): BEN71_06260, BEN71_09110.
* Ethanol <=> Acetaldehyde. Ethanol + NADP+ <=> Acetaldehyde + NADPH + H+ (R00746, EC 1.1.1.2). Catalysed by alcohol/geraniol dehydrogenase (NADP+): BEN71_00995.
* Acetaldehyde <=> Acetyl-CoA. Acetaldehyde + CoA + NAD+ <=> Acetyl-CoA + NADH + H+ (R00228, EC 1.2.1.10). Catalysed by acetaldehyde/propanal dehydrogenase: BEN71_02685.
* Acetaldehyde <=> Acetate. Acetaldehyde + NADP+ + H2O <=> Acetate + NADPH + H+ (R00711, EC 1.2.1.-). Catalysed by aldehyde dehydrogenase: BEN71_11910.
* Ethanol <=> Acetaldehyde. Ethanol + NAD+ <=> Acetaldehyde + NADH + H+ (R00754, EC 1.1.1.1). Catalysed by S-(hydroxymethyl)glutathione dehydrogenase / alcohol dehydrogenase: BEN71_09750; alcohol dehydrogenase: BEN71_11890.
* (R)-S-Lactoylglutathione => (R)-Lactate. (R)-S-Lactoylglutathione + H2O <=> Glutathione + (R)-Lactate (R01736, EC 3.1.2.6). Catalysed by hydroxyacylglutathione hydrolase: gloB (BEN71_12450), BEN71_16940.
* (R)-S-Lactoylglutathione <=> Methylglyoxal. (R)-S-Lactoylglutathione <=> Glutathione + Methylglyoxal (R02530, EC 4.4.1.5). Catalysed by lactoylglutathione lyase: gloA (BEN71_08120).

Other genes on the map
* BEN71_12040: D-glycerate dehydrogenase [K00090; EC 1.1.1.79, 1.1.1.81, 1.1.1.215]
* BEN71_16355: fumarylacetoacetate hydrolase family protein [K29029; EC 5.3.2.2]

Compounds on the reference map, across all species
Pyruvate; Acetyl-CoA; Acetate; Oxaloacetate; Succinate; Formate; Thiamin diphosphate; Phosphoenolpyruvate; Malonyl-CoA; Acetaldehyde; Fumarate; (S)-Malate; (S)-Lactate; Acetyl phosphate; (R)-Lactate; Acetoacetyl-CoA; (S)-Lactaldehyde; Ethanol; Methylglyoxal; (R)-Lactaldehyde; (R)-2-Hydroxybutane-1,2,4-tricarboxylate; (R)-2-Ethylmalate; alpha-Isopropylmalate; Acetylenedicarboxylate; (R)-S-Lactoylglutathione; 2-Hydroxyethylenedicarboxylate; 2-(alpha-Hydroxyethyl)thiamine diphosphate; Acetyl adenylate; 2-Propylmalate; Enzyme N6-(lipoyl)lysine; Enzyme N6-(dihydrolipoyl)lysine; [Dihydrolipoyllysine-residue acetyltransferase] S-acetyldihydrolipoyllysine

This pathway is Pyruvate metabolism - Acinetobacter wuhouensis.
KEGG pathway awu00620
Class: Metabolism > Carbohydrate metabolism

Modules complete in this genome
* Phosphate acetyltransferase-acetate kinase pathway, acetyl-CoA => acetate (M00579)
* CAM (Crassulacean acid metabolism), dark (M00168)
* Pyruvate oxidation, pyruvate => acetyl-CoA (M00307)

Related pathways
* Glycolysis / Gluconeogenesis; Citrate cycle (TCA cycle); Fatty acid biosynthesis; Alanine, aspartate and glutamate metabolism; Glycine, serine and threonine metabolism; Valine, leucine and isoleucine biosynthesis; Lysine biosynthesis; Glyoxylate and dicarboxylate metabolism; Propanoate metabolism; Butanoate metabolism; Nicotinate and nicotinamide metabolism
